MapMan bin: Protein biosynthesis > organelle machinery > plastidial ribosome biogenesis > plastidial ribosome-associated proteins > ribosome biogenesis factor (CRASS)
Species: Oryza sativa Japonica Group
Database: MapMan bin assignment (MapMan store resource 541)
Identifier: 17.6.2.4.3
Parent bin: Protein biosynthesis > organelle machinery > plastidial ribosome biogenesis > plastidial ribosome-associated proteins

Genes assigned to this bin (1):
- LOC4338460 (uncharacterized LOC4338460)
